Pathway: Lysine degradation - Sporolactobacillus terrae
KEGG pathway stea00310
Organism: Sporolactobacillus terrae (Prokaryotes > Bacteria > Bacilli > Sporolactobacillus)
Genes are placed on KEGG's reference pathway by orthology. The organism may not use every step.
Class: Metabolism > Amino acid metabolism

Reactions
5-Aminopentanoate <=> 5-Oxopentanoate. 5-Aminopentanoate + 2-Oxoglutarate <=> 5-Oxopentanoate + L-Glutamate (R02274, EC 2.6.1.48). Catalysed by 4-aminobutyrate aminotransferase / (S)-3-amino-2-methylpropionate transaminase / 5-aminovalerate transaminase: C0679_03900.
5-Oxopentanoate <=> Glutarate. 5-Oxopentanoate + NAD+ + H2O <=> Glutarate + NADH + H+ (R02401, EC 1.2.1.20). Catalysed by succinate-semialdehyde dehydrogenase / glutarate-semialdehyde dehydrogenase: gabD (C0679_03315).
Enzyme N6-(dihydrolipoyl)lysine => Enzyme N6-(lipoyl)lysine. Enzyme N6-(dihydrolipoyl)lysine + NAD+ <=> Enzyme N6-(lipoyl)lysine + NADH + H+ (R07618, EC 1.8.1.4). Catalysed by dihydrolipoyl dehydrogenase: lpdA (C0679_06120), lpdA (C0679_08595).
D-Lysine <=> 6-Amino-2-oxohexanoate. D-Lysine + 2-Oxo acid <=> 6-Amino-2-oxohexanoate + D-Amino acid (R02851, EC 2.6.1.21). Catalysed by D-alanine transaminase: dat (C0679_04155), dat (C0679_07460).
4-Trimethylammoniobutanal => 4-Trimethylammoniobutanoate. 4-Trimethylammoniobutanal + NAD+ + H2O <=> 4-Trimethylammoniobutanoate + NADH + H+ (R03283, EC 1.2.1.3). Catalysed by aldehyde dehydrogenase (NAD+): C0679_15045.
